Isopentenyl diphosphate biosynthesis via DXP pathway in Leptospira meyeri

Class: Isoprenoid biosynthesis. Proteins placed by automatic annotation (unreviewed entries).

Sub-pathway: isopentenyl diphosphate from 1-deoxy-D-xylulose 5-phosphate
Step 1 of 6: 1-deoxy-D-xylulose-5-phosphate reductoisomerase (EC 1.1.1.267). Genes: dxr (CLV96_3810, A0A4V6QDF3)
  2-C-methyl-D-erythritol 4-phosphate + NADP(+) = 1-deoxy-D-xylulose 5-phosphate + NADPH + H(+) [RHEA:13717]
Step 3 of 6: 4-(cytidine 5'-diphospho)-2-C-methyl-D-erythritol kinase (EC 2.7.1.148). Genes: ispE (CLV96_1999, A0A4R8MUF1)
  4-CDP-2-C-methyl-D-erythritol + ATP = 4-CDP-2-C-methyl-D-erythritol 2-phosphate + ADP + H(+) [RHEA:18437]
Step 4 of 6: 2-C-methyl-D-erythritol 2,4-cyclodiphosphate synthase (EC 4.6.1.12). Genes: ispF (CLV96_1915, A0A4R8MTS3)
  4-CDP-2-C-methyl-D-erythritol 2-phosphate = 2-C-methyl-D-erythritol 2,4-cyclic diphosphate + CMP [RHEA:23864]
Step 5 of 6: (E)-4-hydroxy-3-methylbut-2-enyl-diphosphate synthase (flavodoxin) (EC 1.17.7.3); (E)-4-hydroxy-3-methylbut-2-enyl-diphosphate synthase (ferredoxin) (EC 1.17.7.1). Genes: ispG (CLV96_0949, A0A4R8MRK2)
  (2E)-4-hydroxy-3-methylbut-2-enyl diphosphate + oxidized [flavodoxin] + H2O + 2 H(+) = 2-C-methyl-D-erythritol 2,4-cyclic diphosphate + reduced [flavodoxin] [RHEA:43604]
  (2E)-4-hydroxy-3-methylbut-2-enyl diphosphate + 2 oxidized [2Fe-2S]-[ferredoxin] + H2O = 2-C-methyl-D-erythritol 2,4-cyclic diphosphate + 2 reduced [2Fe-2S]-[ferredoxin] + H(+) [RHEA:26119]
Step 6 of 6: 4-hydroxy-3-methylbut-2-enyl diphosphate reductase (EC 1.17.7.4). Genes: ispH (CLV96_0623, A0A4R8MXI5)
  isopentenyl diphosphate + 2 oxidized [2Fe-2S]-[ferredoxin] + H2O = (2E)-4-hydroxy-3-methylbut-2-enyl diphosphate + 2 reduced [2Fe-2S]-[ferredoxin] + 2 H(+) [RHEA:24488]
  dimethylallyl diphosphate + 2 oxidized [2Fe-2S]-[ferredoxin] + H2O = (2E)-4-hydroxy-3-methylbut-2-enyl diphosphate + 2 reduced [2Fe-2S]-[ferredoxin] + 2 H(+) [RHEA:24825]
